Organism: Coffea arabica. Proteins placed by automatic annotation (unreviewed entries).

Other members. Genes: LOC113742710 (A0A6P6XK57)

Pathway: beta-alanine biosynthesis (amino-acid biosynthesis) in Coffea arabica.
